EMBL GEMs Streptomyces nodosus ATCC 14899: Folate Metabolism
Organism: Streptomyces nodosus ATCC 14899
13 reactions and 11 genes.
The model file names no subsystems; reactions are grouped by the subsystem or pathway that their identifiers have in BiGG, VMH, KEGG or MetaCyc, so a group may be only a fragment of its pathway.

1. Glycolaldehyde dehydrogenase, EC 1.2.1.21
   Glycolaldehyde + H2O + NAD+ -> Glycolate + 2 H+ + NADH  (cytosol)
   Genes: CP978_RS18855 or CP978_RS21120

2. 2-amino-4-hydroxy-6-hydroxymethyldihydropteridine diphosphokinase
   ATP + 2 Amino 4 hydroxy 6 hydroxymethyl 7 8 dihydropteridine -> AMP + H+ + 2 Amino 4 hydroxy 6 hydroxymethyl 7 8 dihydropteridine diphosphate  (cytosol)
   Genes: folK

3. Dihydropteroate synthase, EC 2.5.1.15
   4-Aminobenzoate + 2 Amino 4 hydroxy 6 hydroxymethyl 7 8 dihydropteridine diphosphate -> Dihydropteroate + Diphosphate  (cytosol)
   Genes: folK or folP or folP

4. Methylenetetrahydrofolate dehydrogenase (NADP), EC 1.5.1.5
   5,10-Methylenetetrahydrofolate + NADP+ <-> 5,10-Methenyltetrahydrofolate + NADPH  (cytosol)
   Genes: CP978_RS20660 or CP978_RS01440

5. Methenyltetrahydrofolate cyclohydrolase, EC 3.5.4.9
   H2O + 5,10-Methenyltetrahydrofolate <-> 10-Formyltetrahydrofolate + H+  (cytosol)
   Genes: CP978_RS20660 or CP978_RS01440

6. Formyltetrahydrofolate deformylase, EC 3.5.1.10
   10-Formyltetrahydrofolate + H2O -> Formate + H+ + 5,6,7,8-Tetrahydrofolate  (cytosol)
   Genes: purU or purU

7. Tetrahydrofolate aminomethyltransferase, EC 2.1.2.10
   H2O + 5,10-Methenyltetrahydrofolate -> 5-Formyltetrahydrofolate + H+  (cytosol)
   Genes: CP978_RS20710

8. Aminomethyltransferase, EC 2.1.2.10
   5-Formyltetrahydrofolate + H+ -> H2O + 5,10-Methenyltetrahydrofolate  (cytosol)
   Genes: gcvT

9. 5 formethyltetrahydrofolate cyclo ligase, EC 6.3.3.2
   5-Formyltetrahydrofolate + ATP -> ADP + 5,10-Methenyltetrahydrofolate + Phosphate  (cytosol)
   Genes: CP978_RS14875

10. Methylenetetrahydrofolate dehydrogenase  NAD, EC 1.5.1.15
   5,10-Methylenetetrahydrofolate + NAD+ -> 5,10-Methenyltetrahydrofolate + NADH  (cytosol)
   Genes: CP978_RS20660

11. 5,10-methylenetetrahydrofolate reductase (NADH), EC 1.5.1.20
   2 H+ + 5,10-Methylenetetrahydrofolate + NADH -> 5-Methyltetrahydrofolate + NAD+  (cytosol)
   Genes: metF

12. 5,10-methylenetetrahydrofolate reductase (NADH), EC 1.5.1.20
   H+ + 5,10-Methylenetetrahydrofolate + NADH -> 5-Methyltetrahydrofolate + NAD+  (cytosol)
   Genes: metF

13. 5 10 methylenetetrahydrofolatereductase  NADPH, EC 1.5.1.20
   2 H+ + 5,10-Methylenetetrahydrofolate + NADPH -> 5-Methyltetrahydrofolate + NADP+  (cytosol)
   Genes: metF

Genes: folK, folP, gcvT, CP978_RS14875, purU, CP978_RS18855, CP978_RS21120, CP978_RS20660, CP978_RS01440, metF, CP978_RS20710